# A6J7Y1
Organism: Rattus norvegicus (translated from human by orthology)
Evidence: text mining, prediction, high-throughput screens or automatic expansion of pathway diagrams; not curated as such by hand
Identifier: A6J7Y1

Text-mined or predicted regulation:
- Transcription factors without a cited paper, each regulates transcription of A6J7Y1: A0A8I5ZMQ8, Egr1, Fos, Hnf4a, Tal1, Tfap2c [PAZAR, DoRothEA confidence D]; A0A8I5ZY95, A0A8I6GBK7, A6IHA5, Adnp, Atf4, Bach2, Bcl6, Ebf1, Lef1, Maf, Nr4a1, Rbpj, Tcf3, Zfp1007l1, Zfp273l-ps1, Znf24 [ReMap, DoRothEA confidence D]; A6HIJ2 [ARACNe-GTEx, HOCOMOCO, JASPAR, ReMap, DoRothEA confidence B]; Esr1, Foxa1 [HOCOMOCO, PAZAR, DoRothEA confidence C]; Ets1 [ARACNe-GTEx, PAZAR, DoRothEA confidence D]; Pax5 [ARACNe-GTEx, ReMap, DoRothEA confidence C]; Runx1 [PAZAR, ReMap, DoRothEA confidence B]